EMBL GEMs Paracoccus seriniphilus DSM 14827: Murein Biosynthesis
Organism: Paracoccus seriniphilus DSM 14827
11 reactions and 8 genes.
The model file names no subsystems; reactions are grouped by the subsystem or pathway that their identifiers have in BiGG, VMH, KEGG or MetaCyc, so a group may be only a fragment of its pathway.

reaction | equation | compartment | EC | gene rule | PMID
MDDCP5pp: Murein D,D-carboxypeptidase (murein5p3p) (periplasm) | H2O + Two linked disacharide pentapeptide and tripeptide murein units (uncrosslinked, middle of chain) => D-Alanine + Two linked disacharide tetrapeptide and tripeptide murein units (uncrosslinked, middle of chain) | periplasm | 3.4.16.4 | WP_089343288.1 or WP_089343404.1 or WP_089345443.1 | -
MPTG: Murein polymerizing transglycosylase | 2 Undecaprenyl-diphospho-N-acetylmuramoyl-(N-acetylglucosamine)-L-ala-D-glu-meso-2,6-diaminopimeloyl-D-ala-D-ala [cytosol] => 2 H+ [cytosol] + 2 Undecaprenyl diphosphate [cytosol] + Two linked disacharide pentapeptide murein units (uncrosslinked, middle of chain) [periplasm] | several | - | WP_089343179.1 or WP_089343732.1 or WP_089344950.1 | -
MCTP1App: Murein crosslinking transpeptidase 1A:(A2pm->D-ala) (periplasm) | Two linked disacharide pentapeptide murein units (uncrosslinked, middle of chain) => D-Alanine + Two disacharide linked murein units, pentapeptide crosslinked tetrapeptide (A2pm->D-ala) (middle of chain) | periplasm | - | WP_089342732.1 or WP_089344950.1 | -
MDDCP1pp: Murein D,D-carboxypeptidase (murein5px4p) (periplasm) | H2O + Two disacharide linked murein units, pentapeptide crosslinked tetrapeptide (A2pm->D-ala) (middle of chain) => D-Alanine + Two disacharide linked murein units, tetrapeptide corsslinked tetrapeptide (A2pm->D-ala) (middle of chain) | periplasm | 3.4.16.4 | WP_089343288.1 or WP_089343404.1 or WP_089345443.1 | -
MCTP1Bpp: Murein crosslinking transpeptidase 1B:(A2pm->A2pm) (periplasm) | Two linked disacharide pentapeptide murein units (uncrosslinked, middle of chain) => D-Alanyl-D-alanine + Two disacharide linked murein units, pentapeptide corsslinked tripeptide (A2pm->A2pm) (middle of chain) | periplasm | - | WP_089342732.1 | -
MLDCP3App: Murein L,D-carboxypeptidase (murein5px3p) (periplasm) | H2O + Two disacharide linked murein units, pentapeptide corsslinked tripeptide (A2pm->A2pm) (middle of chain) => D-Alanyl-D-alanine + Two disacharide linked murein units, tripeptide crosslinked tripeptide (A2pm->A2pm) (middle of chain) | periplasm | 3.4.17.13 | - | -
MDDCP3pp: Murein D,D-carboxypeptidase (murein5p5p) (periplasm) | H2O + Two linked disacharide pentapeptide murein units (uncrosslinked, middle of chain) => D-Alanine + Two linked disacharide pentapeptide and tetrapeptide murein units (uncrosslinked, middle of chain) | periplasm | 3.4.16.4 | WP_089343288.1 or WP_089343404.1 or WP_089345443.1 | -
MDDCP4pp: Murein D,D-carboxypeptidase (murein5p4p) (periplasm) | H2O + Two linked disacharide pentapeptide and tetrapeptide murein units (uncrosslinked, middle of chain) => D-Alanine + Two linked disacharide tetrapeptide murein units (uncrosslinked, middle of chain) | periplasm | 3.4.16.4 | WP_089343288.1 or WP_089343404.1 or WP_089345443.1 | -
MPTG2: Murein polymerizing transglycosylase 2 (three linked units) | Undecaprenyl-diphospho-N-acetylmuramoyl-(N-acetylglucosamine)-L-ala-D-glu-meso-2,6-diaminopimeloyl-D-ala-D-ala [cytosol] + Two linked disacharide pentapeptide murein units (uncrosslinked, middle of chain) [periplasm] => H+ [cytosol] + Undecaprenyl diphosphate [cytosol] + Three linked disacharide pentapeptide murein units (uncrosslinked, middle of chain) [periplasm] | several | - | WP_089342524.1 | -
MCTP2App: Murein crosslinking transpeptidase 1A:(A2pm->D-ala) (periplasm) | Three linked disacharide pentapeptide murein units (uncrosslinked, middle of chain) => 2 D-Alanine + Three disacharide linked murein units (pentapeptide crosslinked tetrapeptide (A2pm->D-ala) tetrapeptide corsslinked tetrapeptide (A2pm->D-ala)) (middle of chain) | periplasm | - | WP_089342732.1 or WP_089344950.1 | -
MDDCP2pp: Murein D,D-carboxypeptidase (murein5px4px4p) (periplasm) | H2O + Three disacharide linked murein units (pentapeptide crosslinked tetrapeptide (A2pm->D-ala) tetrapeptide corsslinked tetrapeptide (A2pm->D-ala)) (middle of chain) => D-Alanine + Three disacharide linked murein units (tetrapeptide crosslinked tetrapeptide (A2pm->D-ala) & tetrapeptide corsslinked tetrapeptide (A2pm->D-ala)) (middle of chain) | periplasm | 3.4.16.4 | WP_089343288.1 or WP_089343404.1 or WP_089345443.1 | -